Organism: Dictyostelium discoideum

Inferred computationally, by protein orthology, from the curated human pathway; names of forms and residue numbers follow that pathway's proteins.

Steps:

Step 1: PDE6 hydrolyses cGMP to GMP
Equation: cGMP + H2O => GMP
Location: cytosol
Enzyme or catalyst: GNAT1-GTP:PDE6 [photoreceptor disc membrane], 3',5'-cyclic-GMP phosphodiesterase activity (EC 3.1.4.35)
Where:
  cGMP = 3',5'-cyclic GMP(1-)
  GMP = guanosine 5'-monophosphate(2-)
  GNAT1-GTP:PDE6 = complex of PDE6, GNAT1-GTP
  PDE6 = complex of Homologues of PDE6B(1-851), 2 Ghost homologue of PDE6G, Homologues of PDE6A(2-860)
  Homologues of PDE6B(1-851) = any of PDE6B(1-851) (pde3), PDE6B(1-851) (Pde4)
  Homologues of PDE6A(2-860) = any of PDE6A(2-860) (pde3), PDE6A(2-860) (Pde4)
  GNAT1-GTP = complex of N-ACYL-GNAT1, GTP
  N-ACYL-GNAT1 = any of Homologues of N-(C12:0)-GNAT1, Homologues of N-(C14:1)-GNAT1, Homologues of N-(C14:2)-GNAT1, Homologues of N-(C14:0)-GNAT1
  Homologues of N-(C12:0)-GNAT1 = any of N-(C12:0)-GNAT1 (gpaB), N-(C12:0)-GNAT1 (gpaA), N-(C12:0)-GNAT1 (gpaD), N-(C12:0)-GNAT1 (gpaE), N-(C12:0)-GNAT1 (gpaF), N-(C12:0)-GNAT1 (gpaG), N-(C12:0)-GNAT1 (gpaH), N-(C12:0)-GNAT1 (gpaC), N-(C12:0)-GNAT1 (gbqA), N-(C12:0)-GNAT1 (gpaL), N-(C12:0)-GNAT1 (gpaJ), N-(C12:0)-GNAT1 (gpaK)
  N-(C12:0)-GNAT1 (gpaB): with modified glycine residue at 2
  N-(C12:0)-GNAT1 (gpaA): with modified glycine residue at 2
  N-(C12:0)-GNAT1 (gpaD): with modified glycine residue at 2
  N-(C12:0)-GNAT1 (gpaE): with modified glycine residue at 2
  N-(C12:0)-GNAT1 (gpaF): with modified glycine residue at 2
  N-(C12:0)-GNAT1 (gpaG): with modified glycine residue at 2
  N-(C12:0)-GNAT1 (gpaH): with modified glycine residue at 2
  N-(C12:0)-GNAT1 (gpaC): with modified glycine residue at 2
  N-(C12:0)-GNAT1 (gbqA): with modified glycine residue at 2
  N-(C12:0)-GNAT1 (gpaL): with modified glycine residue at 2
  N-(C12:0)-GNAT1 (gpaJ): with modified glycine residue at 2
  N-(C12:0)-GNAT1 (gpaK): with modified glycine residue at 2
  Homologues of N-(C14:1)-GNAT1 = any of N-(C14:1)-GNAT1 (gpaB), N-(C14:1)-GNAT1 (gpaA), N-(C14:1)-GNAT1 (gpaD), N-(C14:1)-GNAT1 (gpaE), N-(C14:1)-GNAT1 (gpaF), N-(C14:1)-GNAT1 (gpaG), N-(C14:1)-GNAT1 (gpaH), N-(C14:1)-GNAT1 (gpaC), N-(C14:1)-GNAT1 (gbqA), N-(C14:1)-GNAT1 (gpaL), N-(C14:1)-GNAT1 (gpaJ), N-(C14:1)-GNAT1 (gpaK)
  N-(C14:1)-GNAT1 (gpaB): with N-(cis-delta 5)-tetradecaenoylglycine at 2
  N-(C14:1)-GNAT1 (gpaA): with N-(cis-delta 5)-tetradecaenoylglycine at 2
  N-(C14:1)-GNAT1 (gpaD): with N-(cis-delta 5)-tetradecaenoylglycine at 2
  N-(C14:1)-GNAT1 (gpaE): with N-(cis-delta 5)-tetradecaenoylglycine at 2
  N-(C14:1)-GNAT1 (gpaF): with N-(cis-delta 5)-tetradecaenoylglycine at 2
  N-(C14:1)-GNAT1 (gpaG): with N-(cis-delta 5)-tetradecaenoylglycine at 2
  N-(C14:1)-GNAT1 (gpaH): with N-(cis-delta 5)-tetradecaenoylglycine at 2
  N-(C14:1)-GNAT1 (gpaC): with N-(cis-delta 5)-tetradecaenoylglycine at 2
  N-(C14:1)-GNAT1 (gbqA): with N-(cis-delta 5)-tetradecaenoylglycine at 2
  N-(C14:1)-GNAT1 (gpaL): with N-(cis-delta 5)-tetradecaenoylglycine at 2
  N-(C14:1)-GNAT1 (gpaJ): with N-(cis-delta 5)-tetradecaenoylglycine at 2
  N-(C14:1)-GNAT1 (gpaK): with N-(cis-delta 5)-tetradecaenoylglycine at 2
  Homologues of N-(C14:2)-GNAT1 = any of N-(C14:2)-GNAT1 (gpaB), N-(C14:2)-GNAT1 (gpaA), N-(C14:2)-GNAT1 (gpaD), N-(C14:2)-GNAT1 (gpaE), N-(C14:2)-GNAT1 (gpaF), N-(C14:2)-GNAT1 (gpaG), N-(C14:2)-GNAT1 (gpaH), N-(C14:2)-GNAT1 (gpaC), N-(C14:2)-GNAT1 (gbqA), N-(C14:2)-GNAT1 (gpaL), N-(C14:2)-GNAT1 (gpaJ), N-(C14:2)-GNAT1 (gpaK)
  N-(C14:2)-GNAT1 (gpaB): with N-(cis,cis-delta 5,delta 8)-tetradecadienoylglycine at 2
  N-(C14:2)-GNAT1 (gpaA): with N-(cis,cis-delta 5,delta 8)-tetradecadienoylglycine at 2
  N-(C14:2)-GNAT1 (gpaD): with N-(cis,cis-delta 5,delta 8)-tetradecadienoylglycine at 2
  N-(C14:2)-GNAT1 (gpaE): with N-(cis,cis-delta 5,delta 8)-tetradecadienoylglycine at 2
  N-(C14:2)-GNAT1 (gpaF): with N-(cis,cis-delta 5,delta 8)-tetradecadienoylglycine at 2
  N-(C14:2)-GNAT1 (gpaG): with N-(cis,cis-delta 5,delta 8)-tetradecadienoylglycine at 2
  N-(C14:2)-GNAT1 (gpaH): with N-(cis,cis-delta 5,delta 8)-tetradecadienoylglycine at 2
  N-(C14:2)-GNAT1 (gpaC): with N-(cis,cis-delta 5,delta 8)-tetradecadienoylglycine at 2
  N-(C14:2)-GNAT1 (gbqA): with N-(cis,cis-delta 5,delta 8)-tetradecadienoylglycine at 2
  N-(C14:2)-GNAT1 (gpaL): with N-(cis,cis-delta 5,delta 8)-tetradecadienoylglycine at 2
  N-(C14:2)-GNAT1 (gpaJ): with N-(cis,cis-delta 5,delta 8)-tetradecadienoylglycine at 2
  N-(C14:2)-GNAT1 (gpaK): with N-(cis,cis-delta 5,delta 8)-tetradecadienoylglycine at 2
  Homologues of N-(C14:0)-GNAT1 = any of N-(C14:0)-GNAT1 (gpaB), N-(C14:0)-GNAT1 (gpaA), N-(C14:0)-GNAT1 (gpaD), N-(C14:0)-GNAT1 (gpaE), N-(C14:0)-GNAT1 (gpaF), N-(C14:0)-GNAT1 (gpaG), N-(C14:0)-GNAT1 (gpaH), N-(C14:0)-GNAT1 (gpaC), N-(C14:0)-GNAT1 (gbqA), N-(C14:0)-GNAT1 (gpaL), N-(C14:0)-GNAT1 (gpaJ), N-(C14:0)-GNAT1 (gpaK)
  N-(C14:0)-GNAT1 (gpaB): with N-myristoylglycine at 2
  N-(C14:0)-GNAT1 (gpaA): with N-myristoylglycine at 2
  N-(C14:0)-GNAT1 (gpaD): with N-myristoylglycine at 2
  N-(C14:0)-GNAT1 (gpaE): with N-myristoylglycine at 2
  N-(C14:0)-GNAT1 (gpaF): with N-myristoylglycine at 2
  N-(C14:0)-GNAT1 (gpaG): with N-myristoylglycine at 2
  N-(C14:0)-GNAT1 (gpaH): with N-myristoylglycine at 2
  N-(C14:0)-GNAT1 (gpaC): with N-myristoylglycine at 2
  N-(C14:0)-GNAT1 (gbqA): with N-myristoylglycine at 2
  N-(C14:0)-GNAT1 (gpaL): with N-myristoylglycine at 2
  N-(C14:0)-GNAT1 (gpaJ): with N-myristoylglycine at 2
  N-(C14:0)-GNAT1 (gpaK): with N-myristoylglycine at 2
PMID: 2837463, 4361997, 1720239, 2155175, 8913594, 4366891, 1722240, 2473195, 2161380, 4359491, 2835761

Members (14): Pde4, gbqA, gpaA, gpaB, gpaC, gpaD, gpaE, gpaF, gpaG, gpaH, gpaJ, gpaK, gpaL, pde3

Pathway: Activation of the phototransduction cascade
Reactome R-DDI-2485179; GO: G protein-coupled opsin signaling pathway (GO:0016056)

Parent pathway: The phototransduction cascade

PMID: 8382952, 20430952, 22658984